Organism: Vanilla planifolia
Source: MapMan bin assignment (PLAZA 5.0)

Genes assigned to this bin (3):
- HPP92_008150
- HPP92_018515
- HPP92_024052

MapMan bin: Nutrient uptake > nitrogen assimilation > aspartate aminotransferase
Identifier: 25.1.6
Parent bin: Nutrient uptake > nitrogen assimilation
